Pathway: One carbon pool by folate - Prosopis cineraria
KEGG pathway pcin00670
Organism: Prosopis cineraria (Eukaryotes > Plants > Eudicots > Pea family)
Derived from the reference map by orthology, which does not show that the pathway is active here.
Class: Metabolism > Metabolism of cofactors and vitamins

C1-unit interconversion, prokaryotes (module M00140, complete in this genome)
Step 1: Tetrahydrofolate <=> 5,10-Methylenetetrahydrofolate. 5,10-Methylenetetrahydrofolate + Glycine + H2O <=> Tetrahydrofolate + L-Serine (R00945, EC 2.1.2.1). Catalysed by glycine hydroxymethyltransferase: 129292515, 129305954, 129307721, 129294304, 129320785, 129322824, 129299159, 129285832, 129303602.
Step 2: 5,10-Methylenetetrahydrofolate <=> 5,10-Methenyltetrahydrofolate. 5,10-Methylenetetrahydrofolate + NADP+ <=> 5,10-Methenyltetrahydrofolate + NADPH (R01220, EC 1.5.1.5). Catalysed by methylenetetrahydrofolate dehydrogenase (NADP+) / methenyltetrahydrofolate cyclohydrolase: 129287837, 129288252, 129305987.
Step 3: 5,10-Methenyltetrahydrofolate <=> 10-Formyltetrahydrofolate. 5,10-Methenyltetrahydrofolate + H2O <=> 10-Formyltetrahydrofolate + H+ (R01655, EC 3.5.4.9). Catalysed by methylenetetrahydrofolate dehydrogenase (NADP+) / methenyltetrahydrofolate cyclohydrolase: 129287837, 129288252, 129305987.
Step 4: 10-Formyltetrahydrofolate <=> Tetrahydrofolate. Tetrahydrofolate + Formate + ATP <=> ADP + Orthophosphate + 10-Formyltetrahydrofolate (R00943, EC 6.3.4.3). Catalysed by formate--tetrahydrofolate ligase: 129320497.

Further reactions
* Tetrahydrofolate <=> 5,10-Methylenetetrahydrofolate. [Protein]-S8-aminomethyldihydrolipoyllysine + Tetrahydrofolate <=> Dihydrolipoylprotein + 5,10-Methylenetetrahydrofolate + Ammonia (R04125, EC 2.1.2.10). Catalysed by glycine cleavage system T protein (aminomethyltransferase): 129293353.
* 5,10-Methylenetetrahydrofolate <=> Dihydrofolate. dUMP + 5,10-Methylenetetrahydrofolate <=> Dihydrofolate + dTMP (R02101, EC 2.1.1.45). Catalysed by dihydrofolate reductase / thymidylate synthase: 129292987, 129289822.
* Dihydrofolate <=> Tetrahydrofolate. Tetrahydrofolate + NAD+ <=> Dihydrofolate + NADH + H+ (R00936, EC 1.5.1.3). Catalysed by dihydrofolate reductase / thymidylate synthase: 129292987, 129289822.
* Dihydrofolate <=> Tetrahydrofolate. Tetrahydrofolate + NADP+ <=> Dihydrofolate + NADPH + H+ (R00939, EC 1.5.1.3). Catalysed by dihydrofolate reductase / thymidylate synthase: 129292987, 129289822.
* 5,10-Methylenetetrahydrofolate => 5-Methyltetrahydrofolate. 5-Methyltetrahydrofolate + NAD+ <=> 5,10-Methylenetetrahydrofolate + NADH + H+ (R07168, EC 1.5.1.54). Catalysed by methylenetetrahydrofolate reductase (NADH): 129316128.
* 5,10-Methenyltetrahydrofolate => Folinic acid. Folinic acid <=> 5,10-Methenyltetrahydrofolate + H2O (R02300, EC 2.1.2.10). Catalysed by glycine cleavage system T protein (aminomethyltransferase): 129293353.
* Folinic acid => 5,10-Methenyltetrahydrofolate. ATP + Folinic acid + H+ <=> ADP + Orthophosphate + 5,10-Methenyltetrahydrofolate (R02301, EC 6.3.3.2). Catalysed by 5-formyltetrahydrofolate cyclo-ligase: 129293450, 129309441, 129311125.
* 5,10-Methenyltetrahydrofolate => Tetrahydrofolate. 5'-Phosphoribosylglycinamide + 5,10-Methenyltetrahydrofolate + H2O <=> 5'-Phosphoribosyl-N-formylglycinamide + Tetrahydrofolate (R04326, EC 2.1.2.2). Catalysed by phosphoribosylglycinamide formyltransferase: 129284979.
* 10-Formyltetrahydrofolate => Tetrahydrofolate. 10-Formyltetrahydrofolate + H2O <=> Formate + Tetrahydrofolate (R00944, EC 3.5.1.10). Catalysed by formyltetrahydrofolate deformylase: 129310679, 129311618.
* 10-Formyltetrahydrofolate => Tetrahydrofolate. L-Methionyl-tRNA + 10-Formyltetrahydrofolate <=> Tetrahydrofolate + N-Formylmethionyl-tRNA (R03940, EC 2.1.2.9). Catalysed by methionyl-tRNA formyltransferase: 129309371, 129299402.
* 10-Formyltetrahydrofolate <=> Tetrahydrofolate. 10-Formyltetrahydrofolate + 5'-Phosphoribosylglycinamide <=> Tetrahydrofolate + 5'-Phosphoribosyl-N-formylglycinamide (R04325, EC 2.1.2.2). Catalysed by phosphoribosylglycinamide formyltransferase: 129284979.
* 10-Formyltetrahydrofolate <=> Tetrahydrofolate. 10-Formyltetrahydrofolate + 1-(5'-Phosphoribosyl)-5-amino-4-imidazolecarboxamide <=> Tetrahydrofolate + 1-(5'-Phosphoribosyl)-5-formamido-4-imidazolecarboxamide (R04560, EC 2.1.2.3). Catalysed by phosphoribosylaminoimidazolecarboxamide formyltransferase / IMP cyclohydrolase: 129295009, 129315829.
* Folate => Tetrahydrofolate. Tetrahydrofolate + 2 NAD+ <=> Folate + 2 NADH + 2 H+ (R00937, EC 1.5.1.3). Catalysed by dihydrofolate reductase / thymidylate synthase: 129292987, 129289822.
* Folate => Tetrahydrofolate. Tetrahydrofolate + 2 NADP+ <=> Folate + 2 NADPH + 2 H+ (R00940, EC 1.5.1.3). Catalysed by dihydrofolate reductase / thymidylate synthase: 129292987, 129289822.
* Folate <=> Dihydrofolate. Dihydrofolate + NAD+ <=> Folate + NADH + H+ (R02235, EC 1.5.1.3). Catalysed by dihydrofolate reductase / thymidylate synthase: 129292987, 129289822.
* Folate <=> Dihydrofolate. Dihydrofolate + NADP+ <=> Folate + NADPH + H+ (R02236, EC 1.5.1.3). Catalysed by dihydrofolate reductase / thymidylate synthase: 129292987, 129289822.

Modules complete in this genome
* Tetrahydrofolate biosynthesis, GTP => THF (M00126)
* C1-unit interconversion, prokaryotes (M00140)
* Betaine biosynthesis, choline => betaine (M00555)
* Glycine cleavage system (M00621)
